A KEGG organism pathway
Organism: Candidatus Ornithobacterium hominis (Prokaryotes > Bacteria > Bacteroidota > Ornithobacterium)
Genes are placed on KEGG's reference pathway by orthology. The organism may not use every step.
Only part of this genome's gene assignments is listed here.

[Reactions]
* Gangliotriaosylceramide-II3 sulfate => Lactosylceramide sulfate. Gangliotriaosylceramide-II3 sulfate + H2O <=> Lactosylceramide sulfate + N-Acetyl-D-galactosamine (R12963, EC 3.2.1.52). Catalysed by hexosaminidase: MSHRCOH1_05610, MSHRCOH1_08155.
* GM4 => Galactosylceramide. Galactosylceramide + N-Acetylneuraminate <=> GM4 + H2O (R04018, EC 3.2.1.18). Catalysed by sialidase-1: MSHRCOH1_05280.
* Globoside => alpha-D-Galactosyl-(1->4)-beta-D-galactosyl-(1->4)-beta-D-glucosyl-(1<->1)-ceramide. alpha-D-Galactosyl-(1->4)-beta-D-galactosyl-(1->4)-beta-D-glucosyl-(1<->1)-ceramide + N-Acetyl-D-galactosamine <=> Globoside + H2O (R04184, EC 3.2.1.52). Catalysed by hexosaminidase: MSHRCOH1_05610, MSHRCOH1_08155.
* N-Acetyl-D-galactosaminyl-(N-acetylneuraminyl)-D-galactosyl-D-glucosylceramide => GM3. N-Acetyl-D-galactosaminyl-(N-acetylneuraminyl)-D-galactosyl-D-glucosylceramide + H2O <=> GM3 + N-Acetyl-D-galactosamine (R04586, EC 3.2.1.52). Catalysed by hexosaminidase: MSHRCOH1_05610, MSHRCOH1_08155.
* GM3 => Lactosylceramide. Lactosylceramide + N-Acetylneuraminate <=> GM3 + H2O (R03491, EC 3.2.1.18). Catalysed by sialidase-1: MSHRCOH1_05280.
* GA2 => Lactosylceramide. GA2 + H2O <=> Lactosylceramide + N-Acetyl-D-galactosamine (R03492, EC 3.2.1.52). Catalysed by hexosaminidase: MSHRCOH1_05610, MSHRCOH1_08155.

The pathway described above: Sphingolipid metabolism - Candidatus Ornithobacterium hominis
KEGG pathway ohm00600
Class: Metabolism > Lipid metabolism
